Organism: Thellungiella parvula
Source: PlantRegMap
Method: promoter motif matches that lie in conserved elements or pass the FunTFBS conservation filter

Targets with a functional binding site (FunTFBS) (11):
Tp6g16750, Tp1g19890, Tp1g10720, Tp1g14560, Tp2g30570, Tp5g33650, Tp1g35740, Tp3g27920, Tp6g37560, Tp7g32850, Tp2g30560

Targets with a motif in a conserved element (38):
Tp1g00410, Tp1g15690, Tp1g32720, Tp2g14390, Tp2g18370, Tp2g19850, Tp2g21690, Tp2g22640, Tp3g02190, Tp3g05260, Tp3g07410, Tp3g09660, Tp3g09720, Tp3g14510, Tp3g33030, Tp4g13040, Tp4g15060, Tp4g19460, Tp5g07300, Tp5g08550, Tp5g09920, Tp5g10980, Tp5g13170, Tp5g17510, Tp5g19590,
Tp5g21260, Tp5g28320, Tp5g34340, Tp5g35510, Tp6g08150, Tp6g15590, Tp6g23170, Tp7g05540, Tp7g11550, Tp7g11560, Tp7g21310, Tp7g28090, Tp7g33010

Regulon: Tp1g20150 targets
